Organism: Oceanobacillus sojae. Proteins placed by automatic annotation (unreviewed entries).

Sub-pathway: D-xylulose 5-phosphate from L-arabinose (bacterial route)
Step 2 of 3: ribulokinase (EC 2.7.1.16). Genes: araB (OSO01_46480, A0A511ZR82)
  D-ribulose + ATP = D-ribulose 5-phosphate + ADP + H(+) [RHEA:17601]
  L-ribulose + ATP = L-ribulose 5-phosphate + ADP + H(+) [RHEA:22072]

Pathway: L-arabinose degradation via L-ribulose (carbohydrate degradation) in Oceanobacillus sojae.
